Prevotella sp oral taxon 473 str F0040 (ModelSEED/AGORA2_models): Cofactor and Prosthetic Group Biosynthesis
Organism: Alloprevotella sp. oral taxon 473
63 reactions and 44 genes.
The model file names no subsystems; reactions are grouped by the subsystem or pathway that their identifiers have in BiGG, VMH, KEGG or MetaCyc, so a group may be only a fragment of its pathway.

- Adenosyl cobinamide phosphate + GTP + proton -> Adenosine-GDP-cobinamide + Diphosphate in the cytoplasm. Adenosyl cobinamide phosphate guanyltransferase (EC 2.7.1.156), no gene assigned.
- Adenosine-GDP-cobinamide + N1-(alpha-D-ribosyl)-5,6-dimethylbenzimidazole -> Adenosylcobalamin + GMP + proton in the cytoplasm. Adenosylcobalamin 5-phosphate synthase (EC 3.1.3.73), no gene assigned.
- apoprotein + Coenzyme A -> acyl carrier protein + proton + adenosine 3,5-bismonophosphate(4-) in the cytoplasm. acyl-carrier protein synthase (EC 2.7.8.7), no gene assigned.
- chorismate + L-glutamine -> 4-amino-4-deoxychorismate + L-glutamate in the cytoplasm. 4-amino-4-deoxychorismate synthase (EC 2.6.1.85), encoded by HMPREF9999_RS05795 or HMPREF9999_RS05795 or HMPREF9999_RS01110.
- 4-amino-4-deoxychorismate -> 4-Aminobenzoate + proton + Pyruvate in the cytoplasm. 4-aminobenzoate synthase (EC 4.1.3.38), encoded by HMPREF9999_RS01095.
- Glyceraldehyde 3-phosphate + proton + Pyruvate -> Carbon dioxide + 1-deoxy-D-xylulose 5-phosphate in the cytoplasm. 1-deoxy-D-xylulose 5-phosphate synthase (EC 4.1.3.37), encoded by HMPREF9999_RS02185.
- ATP + L-cysteine + 1-deoxy-D-xylulose 5-phosphate + L-tyrosine -> 4-Hydroxy-benzyl alcohol + 4-Methyl-5-(2-phosphoethyl)-thiazole + L-alanine + AMP + Carbon dioxide + Water + proton + Diphosphate in the cytoplasm. thiazole phosphate synthesis, encoded by HMPREF9999_RS05585 and HMPREF9999_RS05595 and unknown genes.
- 2-Methyl-4-amino-5-hydroxymethylpyrimidine diphosphate + 4-Methyl-5-(2-phosphoethyl)-thiazole + proton -> Diphosphate + Thiamin monophosphate in the cytoplasm. thiamine-phosphate diphosphorylase (EC 2.5.1.3), encoded by HMPREF9999_RS05600.
- ATP + Thiamin monophosphate -> ADP + Thiamine diphosphate in the cytoplasm. thiamine-phosphate kinase (EC 2.7.4.16), encoded by HMPREF9999_RS02160.
- L-alanine + proton + Pimeloyl-CoA <-> 8-Amino-7-oxononanoate + Carbon dioxide + Coenzyme A in the cytoplasm. 8-amino-7-oxononanoate synthase (EC 2.3.1.47), encoded by HMPREF9999_RS04585.
- ATP + Dihydropteroate + L-glutamate -> ADP + 7,8-Dihydrofolate + proton + hydrogenphosphate in the cytoplasm. dihydrofolate synthase (EC 6.3.2.12), encoded by HMPREF9999_RS05770 and HMPREF9999_RS05770.
- 7,8-Dihydrofolate + proton + Nicotinamide adenine dinucleotide phosphate - reduced <-> Nicotinamide adenine dinucleotide phosphate + 5,6,7,8-Tetrahydrofolate in the cytoplasm. Dihydrofolate Reductase (EC 1.5.1.3), encoded by HMPREF9999_RS05690.
- ATP + L-glutamate + tRNA (Glu) -> AMP + L-Glutamyl-tRNA(Glu) + Diphosphate in the cytoplasm. Glutamyl-tRNA synthetase (EC 6.1.1.17), encoded by HMPREF9999_RS03380.
- L-glutamate + 2-Oxo-3-hydroxy-4-phosphobutanoate <-> 2-Oxoglutarate + O-Phospho-4-hydroxy-L-threonine in the cytoplasm. O-Phospho-4-hydroxy-L-threonine:2-oxoglutarate aminotransferase (EC 2.6.1.52), encoded by HMPREF9999_RS04615.
- 5-amino-1-(5-phospho-D-ribosyl)imidazole + Water + Nicotinamide adenine dinucleotide -> 4-Amino-2-methyl-5-phosphomethylpyrimidine + 2 Formate + 3 proton + Nicotinamide adenine dinucleotide - reduced in the cytoplasm. 4-amino-2-methyl-5-phosphomethylpyrimidine synthetase, no gene assigned.
- 5-Amino-6-(5-phosphoribosylamino)uracil + proton + Nicotinamide adenine dinucleotide phosphate - reduced -> 5-Amino-6-(5-phosphoribitylamino)uracil + Nicotinamide adenine dinucleotide phosphate in the cytoplasm. 5-amino-6-(5-phosphoribosylamino)uracil reductase (EC 1.1.1.193), encoded by HMPREF9999_RS00360.
- L-aspartate + proton -> beta-alanine + Carbon dioxide in the cytoplasm. Aspartate 1-Decarboxylase (EC 4.1.1.11, 4.1.1.15), encoded by HMPREF9999_RS04675.
- beta-alanine + ATP + (R)-Pantoate -> AMP + proton + (R)-Pantothenate + Diphosphate in the cytoplasm. pantothenate synthase (EC 6.3.2.1), encoded by HMPREF9999_RS04670.
- ATP + (R)-Pantothenate -> D-4-Phosphopantothenate + ADP + proton in the cytoplasm. Pantothenate Kinase (EC 2.7.1.33), encoded by HMPREF9999_RS05515.
- ATP + Cobinamide + proton <-> Adenosyl cobinamide + triphosphate(5-) in the cytoplasm. Cobinamide adenyltransferase (EC 2.5.1.17), no gene assigned.
- chorismate -> 4-hydroxybenzoate + Pyruvate in the cytoplasm. Chorismate pyruvate lyase (EC 4.1.3.40), no gene assigned.
- 4-hydroxybenzoate + all-trans-Octaprenyl diphosphate -> 3-Octaprenyl-4-hydroxybenzoate + Diphosphate in the cytoplasm. Hydroxybenzoate octaprenyltransferase (EC 2.5.1.39), no gene assigned.
- 3-Octaprenyl-4-hydroxybenzoate + proton -> 2-Octaprenylphenol + Carbon dioxide in the cytoplasm. Octaprenyl-hydroxybenzoate decarboxylase (EC 4.1.1.-), no gene assigned.
- 2-Octaprenylphenol + 2 ATP + 3 Water + Nicotinamide adenine dinucleotide -> 2-Octaprenyl-6-hydroxyphenol + 2 ADP + 3 proton + Nicotinamide adenine dinucleotide - reduced + 2 hydrogenphosphate in the cytoplasm. 2-Octaprenylphenol hydroxylase (anaerobic), no gene assigned.
- 2-Octaprenyl-6-hydroxyphenol + S-Adenosyl-L-methionine -> 2-Octaprenyl-6-methoxyphenol + S-Adenosyl-L-homocysteine + proton in the cytoplasm. 2-octaprenyl-6-hydroxyphenol methylase (EC 2.1.1.222, 2.1.1.64), no gene assigned.
- 2-Octaprenyl-6-methoxyphenol + 2 ATP + 3 Water + Nicotinamide adenine dinucleotide -> 2-Octaprenyl-6-methoxy-1,4-benzoquinol + 2 ADP + 3 proton + Nicotinamide adenine dinucleotide - reduced + 2 hydrogenphosphate in the cytoplasm. 2-octaprenyl-6-methoxyphenol hydroxylase (anaerobic) (EC 1.14.13.-), no gene assigned.
- 2-Octaprenyl-6-methoxy-1,4-benzoquinol + S-Adenosyl-L-methionine -> 2-Octaprenyl-3-methyl-6-methoxy- 1,4-benzoquinol + S-Adenosyl-L-homocysteine + proton in the cytoplasm. 2-Octaprenyl-6-methoxy-benzoquinol methylase (EC 2.1.1.201), no gene assigned.
- 2-Octaprenyl-3-methyl-6-methoxy- 1,4-benzoquinol + 2 ATP + 3 Water + Nicotinamide adenine dinucleotide -> 2-Octaprenyl-3-methyl-5-hydroxy-6-methoxy-1,4-benzoquinol + 2 ADP + 3 proton + Nicotinamide adenine dinucleotide - reduced + 2 hydrogenphosphate in the cytoplasm. 2-Octaprenyl-3-methyl-6-methoxy-1,4-benzoquinol hydroxylase (anaerobic) (EC 1.14.13.-), no gene assigned.
- 2-Octaprenyl-3-methyl-5-hydroxy-6-methoxy-1,4-benzoquinol + S-Adenosyl-L-methionine -> S-Adenosyl-L-homocysteine + proton + Ubiquinol-8 in the cytoplasm. 3-Dimethylubiquinonol 3-methyltransferase (EC 2.1.1.64), no gene assigned.
- 2 S-Adenosyl-L-methionine + Coproporphyrinogen III -> 2 Carbon dioxide + 2 5-Deoxyadenosine + 2 L-methionine + Protoporphyrinogen IX in the cytoplasm. Oxygen Independent coproporphyrinogen-III oxidase (EC 1.3.99.22), no gene assigned.
- 5-Deoxyadenosine + Water -> 5-deoxyribose + Adenine in the cytoplasm. 5-deoxyadenosine nuclosidase, no gene assigned.
- D-ribulose 5-phosphate(2-) -> 3,4-dihydroxy-2-butanone 4-phosphate + Formate + proton in the cytoplasm. 3,4-Dihydroxy-2-butanone-4-phosphate synthase (EC 4.1.99.12), encoded by HMPREF9999_RS01475 and HMPREF9999_RS01475.
- 4-(1-D-Ribitylamino)-5-aminouracil + 3,4-dihydroxy-2-butanone 4-phosphate -> 6,7-Dimethyl-8-(1-D-ribityl)lumazine + 2 Water + hydrogenphosphate in the cytoplasm. riboflavin synthase (EC 2.5.1.9), encoded by HMPREF9999_RS07635.
- 2 6,7-Dimethyl-8-(1-D-ribityl)lumazine -> 4-(1-D-Ribitylamino)-5-aminouracil + Riboflavin in the cytoplasm. riboflavin synthase (EC 2.5.1.9), encoded by HMPREF9999_RS06300.
- ATP + Riboflavin -> ADP + FMN + proton in the cytoplasm. Riboflavin Kinase (EC 2.7.1.26), encoded by HMPREF9999_RS08975 and HMPREF9999_RS08975.
- ATP + FMN + proton -> Flavin adenine dinucleotide oxidized + Diphosphate in the cytoplasm. FMN Adenylyltransferase (EC 2.7.7.2), encoded by HMPREF9999_RS08975 and HMPREF9999_RS08975.
- ATP + Dephospho-CoA -> ADP + Coenzyme A + proton in the cytoplasm. Dephospho Coenzyme A Kinase (EC 2.7.1.24), encoded by HMPREF9999_RS05545.
- D-Erythrose 4-phosphate + Water + Nicotinamide adenine dinucleotide <-> 4-Phospho-D-erythronate + 2 proton + Nicotinamide adenine dinucleotide - reduced in the cytoplasm. Erythrose 4-phosphate dehydrogenase (EC 1.2.1.72), encoded by HMPREF9999_RS04885.
- 4-Phospho-D-erythronate + Nicotinamide adenine dinucleotide <-> proton + Nicotinamide adenine dinucleotide - reduced + 2-Oxo-3-hydroxy-4-phosphobutanoate in the cytoplasm. Erythronate 4-phosphate (4per) dehydrogenase (EC 1.1.1.290), encoded by HMPREF9999_RS03355.
- GTP + Water -> 7,8-dihydroneopterin 3-triphosphate(4-) + Formate + proton in the cytoplasm. GTP Cyclohydrolase I (EC 3.5.4.16), encoded by HMPREF9999_RS06285.
- ATP + GTP -> AMP + Guanosine 3-diphosphate 5-triphosphate + proton in the cytoplasm. GTP diphosphokinase (EC 2.7.6.5), encoded by HMPREF9999_RS05035 or HMPREF9999_RS09685 or HMPREF9999_RS02640.
- chorismate <-> Isochorismate in the cytoplasm. isochorismate synthase (EC 5.4.99.6), encoded by HMPREF9999_RS06150 or HMPREF9999_RS06150.
- 2-C-methyl-D-erythritol 4-phosphate + CTP + proton -> 4-(cytidine 5-diphospho)-2-C-methyl-D-erythritol + Diphosphate in the cytoplasm. 2-C-methyl-D-erythritol 4-phosphate cytidylyltransferase (EC 2.7.7.60), encoded by HMPREF9999_RS03370.
- 4-(cytidine 5-diphospho)-2-C-methyl-D-erythritol + ATP -> 2-phospho-4-(cytidine 5-diphospho)-2-C-methyl-D-erythritol + ADP + proton in the cytoplasm. 4-(cytidine 5-diphospho)-2-C-methyl-D-erythritol kinase (EC 2.7.1.148), encoded by HMPREF9999_RS06545.
- 2-phospho-4-(cytidine 5-diphospho)-2-C-methyl-D-erythritol -> 2-C-methyl-D-erythritol 2,4-cyclodiphosphate + CMP in the cytoplasm. 2-C-methyl-D-erythritol 2,4-cyclodiphosphate synthase (EC 4.6.1.12), encoded by HMPREF9999_RS05760.
- 2-C-methyl-D-erythritol 2,4-cyclodiphosphate + Nicotinamide adenine dinucleotide - reduced -> 1-hydroxy-2-methyl-2-(E)-butenyl 4-diphosphate + Water + Nicotinamide adenine dinucleotide in the cytoplasm. 2C-methyl-D-erythritol 2,4 cyclodiphosphate dehydratase (EC 1.17.7.1), encoded by HMPREF9999_RS02845.
- 1-hydroxy-2-methyl-2-(E)-butenyl 4-diphosphate + proton + Nicotinamide adenine dinucleotide - reduced -> Dimethylallyl diphosphate + Water + Nicotinamide adenine dinucleotide in the cytoplasm. 1-hydroxy-2-methyl-2-(E)-butenyl 4-diphosphate reductase (dmpp) (EC 1.17.1.2), encoded by HMPREF9999_RS05415.
- Dimethylallyl diphosphate + Isopentenyl diphosphate -> Geranyl diphosphate + Diphosphate in the cytoplasm. Dimethylallyltranstransferase (EC 2.5.1.1), encoded by unknown gene and HMPREF9999_RS05485 and unknown genes.
- Geranyl diphosphate + Isopentenyl diphosphate -> Farnesyl diphosphate + Diphosphate in the cytoplasm. Geranyltranstransferase (EC 2.5.1.10), encoded by unknown genes and HMPREF9999_RS05485.
- Farnesyl diphosphate + 8 Isopentenyl diphosphate -> 8 Diphosphate + Undecaprenyl diphosphate in the cytoplasm. Undecaprenyl diphosphate synthase (EC 2.5.1.31), encoded by HMPREF9999_RS03295 or HMPREF9999_RS03115.
- 1-hydroxy-2-methyl-2-(E)-butenyl 4-diphosphate + proton + Nicotinamide adenine dinucleotide - reduced -> Water + Isopentenyl diphosphate + Nicotinamide adenine dinucleotide in the cytoplasm. 1-hydroxy-2-methyl-2-(E)-butenyl 4-diphosphate reductase (ipdp) (EC 1.17.1.2), encoded by HMPREF9999_RS05415.
- 3-methyl-2-oxobutanoate + Water + 5,10-Methylenetetrahydrofolate -> 2-Dehydropantoate + 5,6,7,8-Tetrahydrofolate in the cytoplasm. 3-methyl-2-oxobutanoate hydroxymethyltransferase (EC 2.1.2.11), encoded by HMPREF9999_RS06120.
- ATP + Nicotinamide adenine dinucleotide -> ADP + proton + Nicotinamide adenine dinucleotide phosphate in the cytoplasm. NAD Kinase (EC 2.7.1.23), encoded by HMPREF9999_RS06440.
- ATP + Deamino-NAD+ + Ammonium -> AMP + proton + Nicotinamide adenine dinucleotide + Diphosphate in the cytoplasm. NAD synthase (nh3) (EC 6.3.1.5, 6.3.5.1), encoded by HMPREF9999_RS08045.
- Water + Nicotinamide -> Nicotinate + Ammonium in the cytoplasm. nicotinamidase (EC 3.5.1.19), encoded by HMPREF9999_RS04545.
- 5,6-Dimethylbenzimidazole + Nicotinate D-ribonucleotide -> N1-(5-Phospho-alpha-D-ribosyl)-5,6-dimethylbenzimidazole + proton + Nicotinate in the cytoplasm. Nicotinate-nucleotide dimethylbenzimidazole phosphoribosyltransferase (EC 2.4.2.21), no gene assigned.
- N1-(5-Phospho-alpha-D-ribosyl)-5,6-dimethylbenzimidazole + Water -> hydrogenphosphate + N1-(alpha-D-ribosyl)-5,6-dimethylbenzimidazole in the cytoplasm. alpha-ribazole 5-phosphate phosphatase (EC 3.1.3.-), no gene assigned.
- O-Succinylbenzoyl-CoA -> Coenzyme A + 1,4-Dihydroxy-2-naphthoate in the cytoplasm. naphthoate synthase (EC 4.1.3.36), encoded by HMPREF9999_RS06140.
- 1,4-Dihydroxy-2-naphthoate + proton + all-trans-Octaprenyl diphosphate -> 2-Demethylmenaquinol 8 + Carbon dioxide + Diphosphate in the cytoplasm. 1,4-dihydroxy-2-naphthoate octaprenyltransferase (EC 2.5.1.74), no gene assigned.
- 2-Demethylmenaquinol 8 + S-Adenosyl-L-methionine -> S-Adenosyl-L-homocysteine + proton + Menaquinol 8 in the cytoplasm. S-adenosylmethione:2-demthylmenaquinole methyltransferase (menaquinone 8) (EC 2.1.1.163), no gene assigned.
- N-((R)-4-Phosphopantothenoyl)-L-cysteine + proton -> Carbon dioxide + Pantetheine 4-phosphate in the cytoplasm. Phosphopantothenoylcysteine Decarboxylase (EC 4.1.1.36), encoded by HMPREF9999_RS09495 and HMPREF9999_RS09495.
- Water + Guanosine 3,5-bis(diphosphate) -> GDP + Diphosphate in the cytoplasm. guanosine-3,5-bis(diphosphate) 3-diphosphatase (EC 3.1.7.2), encoded by HMPREF9999_RS02640.
- 2-Succinyl-6-hydroxy-2,4-cyclohexadiene-1-carboxylate -> Water + o-Succinylbenzoate in the cytoplasm. O-succinylbenzoate-CoA synthase (EC 4.2.1.-), encoded by HMPREF9999_RS06135.